IMP biosynthesis via de novo pathway in Taibaiella chishuiensis

Class: Purine metabolism. Proteins placed by automatic annotation (unreviewed entries).

Sub-pathway: IMP from 5-formamido-1-(5-phospho-D-ribosyl)imidazole-4-carboxamide
Step 1 of 1: IMP cyclohydrolase (EC 3.5.4.10); phosphoribosylaminoimidazolecarboxamide formyltransferase (EC 2.1.2.3). Genes: purH (B0I18_11276, A0A2P8CWD6)
  IMP + H2O = 5-formamido-1-(5-phospho-D-ribosyl)imidazole-4-carboxamide [RHEA:18445]
  (6R)-10-formyltetrahydrofolate + 5-amino-1-(5-phospho-beta-D-ribosyl)imidazole-4-carboxamide = 5-formamido-1-(5-phospho-D-ribosyl)imidazole-4-carboxamide + (6S)-5,6,7,8-tetrahydrofolate [RHEA:22192]

Sub-pathway: N(1)-(5-phospho-D-ribosyl)glycinamide from 5-phospho-alpha-D-ribose 1-diphosphate
Step 2 of 2: phosphoribosylamine--glycine ligase (EC 6.3.4.13). Genes: purD (B0I18_103303, A0A2P8D6A5)
  5-phospho-beta-D-ribosylamine + glycine + ATP = N(1)-(5-phospho-beta-D-ribosyl)glycinamide + ADP + phosphate + H(+) [RHEA:17453]

Sub-pathway: N(2)-formyl-N(1)-(5-phospho-D-ribosyl)glycinamide from N(1)-(5-phospho-D-ribosyl)glycinamide (10-formyl THF route)
Step 1 of 1: phosphoribosylglycinamide formyltransferase 1 (EC 2.1.2.2). Genes: purN (B0I18_101291, A0A2P8DA87)
  N(1)-(5-phospho-beta-D-ribosyl)glycinamide + (6R)-10-formyltetrahydrofolate = N(2)-formyl-N(1)-(5-phospho-beta-D-ribosyl)glycinamide + (6S)-5,6,7,8-tetrahydrofolate + H(+) [RHEA:15053]

Sub-pathway: 5-amino-1-(5-phospho-D-ribosyl)imidazole from N(2)-formyl-N(1)-(5-phospho-D-ribosyl)glycinamide
Step 1 of 2: phosphoribosylformylglycinamidine synthase (EC 6.3.5.3). Genes: purL (B0I18_112109, A0A2P8CWF6), purS (B0I18_11126, A0A2P8CWX1)
  N(2)-formyl-N(1)-(5-phospho-beta-D-ribosyl)glycinamide + L-glutamine + ATP + H2O = 2-formamido-N(1)-(5-O-phospho-beta-D-ribosyl)acetamidine + L-glutamate + ADP + phosphate + H(+) [RHEA:17129]
Step 1 of 2: phosphoribosylformylglycinamidine synthase (EC 6.3.5.3); glutaminase (EC 3.5.1.2). Genes: purQ (B0I18_1011239, A0A2P8DD03)
  N(2)-formyl-N(1)-(5-phospho-beta-D-ribosyl)glycinamide + L-glutamine + ATP + H2O = 2-formamido-N(1)-(5-O-phospho-beta-D-ribosyl)acetamidine + L-glutamate + ADP + phosphate + H(+) [RHEA:17129]
  L-glutamine + H2O = L-glutamate + NH4(+) [RHEA:15889]
Step 2 of 2: phosphoribosylformylglycinamidine cyclo-ligase (EC 6.3.3.1). Genes: B0I18_10739 (A0A2P8D084)
  2-formamido-N(1)-(5-O-phospho-beta-D-ribosyl)acetamidine + ATP = 5-amino-1-(5-phospho-beta-D-ribosyl)imidazole + ADP + phosphate + H(+) [RHEA:23032]

Sub-pathway: 5-amino-1-(5-phospho-D-ribosyl)imidazole-4-carboxylate from 5-amino-1-(5-phospho-D-ribosyl)imidazole (N5-CAIR route)
Step 2 of 2: 5-(carboxyamino)imidazole ribonucleotide mutase (EC 5.4.99.18). Genes: purE (B0I18_103339, A0A2P8D6C6)
  5-carboxyamino-1-(5-phospho-D-ribosyl)imidazole + H(+) = 5-amino-1-(5-phospho-D-ribosyl)imidazole-4-carboxylate [RHEA:13193]

Sub-pathway: 5-amino-1-(5-phospho-D-ribosyl)imidazole-4-carboxamide from 5-amino-1-(5-phospho-D-ribosyl)imidazole-4-carboxylate
Step 1 of 2: phosphoribosylaminoimidazolesuccinocarboxamide synthase (EC 6.3.2.6). Genes: purC (B0I18_11215, A0A2P8CW60)
  5-amino-1-(5-phospho-D-ribosyl)imidazole-4-carboxylate + L-aspartate + ATP = (2S)-2-[5-amino-1-(5-phospho-beta-D-ribosyl)imidazole-4-carboxamido]succinate + ADP + phosphate + 2 H(+) [RHEA:22628]
Step 2 of 2: adenylosuccinate lyase (EC 4.3.2.2). Genes: B0I18_103294 (A0A2P8D685)
  (2S)-2-[5-amino-1-(5-phospho-beta-D-ribosyl)imidazole-4-carboxamido]succinate = 5-amino-1-(5-phospho-beta-D-ribosyl)imidazole-4-carboxamide + fumarate [RHEA:23920]
  N(6)-(1,2-dicarboxyethyl)-AMP = fumarate + AMP [RHEA:16853]
